Rhabdomyolysis 1
Mus musculus, Rat Genome Database disease ontology annotations

An autosomal recessive disorder characterized by recurrent episodes of rhabdomyolysis beginning in the teenage years. Conferred by homozygous or compound heterozygous mutation in the OBSCN gene on chromosome 1q42.

Identifier: DOID:9009351
Synonyms: RHABDO1; Rhabdomyolysis, susceptibility to, 1
Parent terms: is a Rhabdomyolysis
Evidence codes: ISO sequence orthology

Genes annotated directly (1):
- Obscn (obscurin, cytoskeletal calmodulin and titin-interacting RhoGEF): ISO from ClinVar PMID:16199547 | susceptibility, ISO from OMIM
